XMP biosynthesis via de novo pathway in Amazona aestiva

Class: Purine metabolism. Proteins placed by automatic annotation (unreviewed entries).

Sub-pathway: XMP from IMP
Step 1 of 1: IMP dehydrogenase (EC 1.1.1.205). Genes: IMPDH (AAES_49343, A0A0Q3RG52)
  IMP + NAD(+) + H2O = XMP + NADH + H(+) [RHEA:11708]
